Methylglyoxal degradation in Coptotermes formosanus

Class: Secondary metabolite metabolism. Proteins placed by automatic annotation (unreviewed entries).

Sub-pathway: (R)-lactate from methylglyoxal
Step 1 of 2: lactoylglutathione lyase (EC 4.4.1.5). Genes: Cfor_01795 (A0A6L2PLS3)
  (R)-S-lactoylglutathione = methylglyoxal + glutathione [RHEA:19069]
